Organism: Aquila chrysaetos chrysaetos. Proteins placed by automatic annotation (unreviewed entries).

Member: heparosan-N-sulfate-glucuronate 5-epimerase (EC 5.1.3.17). Genes: GLCE (A0A663DQ76)
  [heparosan-N-sulfate](n) = [heparan-N-sulfate](n) [RHEA:20197]
Member: [heparan sulfate]-glucosamine N-sulfotransferase (EC 2.8.2.8). Genes: NDST1 (A0A663F5J5)
  alpha-D-glucosaminyl-[heparan sulfate](n) + 3'-phosphoadenylyl sulfate = N-sulfo-alpha-D-glucosaminyl-[heparan sulfate](n) + adenosine 3',5'-bisphosphate + 2 H(+) [RHEA:21980]
Other members. Genes: NDST2 (A0A663EVI6), NDST4 (A0A663F7A6), LOC115345977 (A0A663F7W1)

Pathway: heparin biosynthesis (glycan metabolism) in Aquila chrysaetos chrysaetos.
